Fatty acid biosynthesis in unclassified Clostridiales 5 (metagenomic species pangenome msp_1136)
Subsystem of Gut microbiome atlas model msp_1136, a genome-scale metabolic model of unclassified Clostridiales 5 (metagenomic species pangenome msp_1136). It holds 10 reactions.
The model file names no subsystems; reactions are grouped by the subsystem or pathway that their identifiers have in BiGG, VMH, KEGG or MetaCyc, so a group may be only a fragment of its pathway.

1. Acetyl-CoA:carbon-dioxide ligase (ADP-forming), EC 6.4.1.2
   ATP + Acetyl-CoA + H2CO3 ⇌ ADP + Phosphate + H+ + Malonyl-CoA  (cytosol)

2. Palmitate:CoA ligase (AMP-forming), EC 6.2.1.3
   ATP + CoA + H+ + Palmitate → PPi + AMP + Palmitoyl-CoA  (cytosol)

3. (3R)-3-Hydroxypalmitoyl-[acyl-carrier-protein]:NADP+ oxidoreductase, EC 1.1.1.100, 2.3.1.85, 2.3.1.86
   NADPH + H+ + 3-oxohexadecanoyl-acp → NADP + R-3-hydroxypalmitoyl-acyl-carrierprotein-  (cytosol)

4. (3R)-3-Hydroxyhexanoyl-[acyl-carrier-protein]:NADP+ oxidoreductase, EC 1.1.1.100, 2.3.1.85, 2.3.1.86
   NADPH + H+ + 3-Oxohexanoyl-[acp] → NADP + D-3-Hydroxyhexanoyl-[acp]  (cytosol)

5. (3R)-3-Hydroxydecanoyl-[acyl-carrier-protein]:NADP+ oxidoreductase, EC 1.1.1.100, 2.3.1.85, 2.3.1.86
   NADPH + H+ + 3-oxodecanoyl-acp → NADP + (R)-3-Hydroxydecanoyl-[acyl-carrier protein]  (cytosol)

6. (3R)-3-Hydroxybutanoyl-[acyl-carrier protein]:NADP+ oxidoreductase, EC 1.1.1.100, 2.3.1.85, 2.3.1.86
   NADP + (R)-3-Hydroxybutanoyl-[acyl-carrier protein] ⇌ NADPH + H+ + Acetoacetyl-ACP  (cytosol)

7. (3R)-3-Hydroxydodecanoyl-[acyl-carrier-protein]:NADP+ oxidoreductase, EC 1.1.1.100, 2.3.1.85, 2.3.1.86
   NADPH + H+ + 3-oxododecanoyl-acp → NADP + D-3-Hydroxydodecanoyl-[acp]  (cytosol)

8. (3R)-3-Hydroxyoctanoyl-[acyl-carrier-protein]:NADP+ oxidoreductase, EC 1.1.1.100, 2.3.1.85, 2.3.1.86
   NADPH + H+ + 3-oxooctanoyl-acp → NADP + (R)-3-Hydroxyoctanoyl-[acyl-carrier protein]  (cytosol)

9. (3R)-3-Hydroxytetradecanoyl-[acyl-carrier-protein]:NADP+, EC 1.1.1.100, 2.3.1.85, 2.3.1.86
   NADPH + H+ + 3-oxotetradecanoyl-acp → NADP + HMA  (cytosol)

10. 3oxoacyl-acp reductase (c18:0), EC 1.1.1.100
   NADPH + H+ + 3-Oxostearoyl-[acp] → NADP + 3-Hydroxystearoyl-[acp]  (cytosol)